Fatty acid degradation in Sulfurovum sp. (strain NBC37-1)
Subsystem of Path2Models BMID000000140827, a genome-scale metabolic model of Sulfurovum sp. (strain NBC37-1). It holds 5 reactions and 8 genes.
The model assigns no subsystems; reactions are grouped by the KEGG pathway of their KEGG reaction, so a group may be only a fragment of its pathway. Arrows are two-way because the pipeline did not curate directions.

1. Long-chain-fatty-acid:[acyl-carrier-protein] ligase (AMP-forming), EC 6.2.1.20
   ATP + oleate + holo-[acyl-carrier protein] ⇌ diphosphate(3-) + AMP + acyl-[acyl-carrier protein]  (intracellular)
   Genes: SUN_1164

2. Palmitate:CoA ligase (AMP-forming), EC 6.2.1.12, 6.2.1.3
   diphosphate(3-) + AMP + palmitoyl-CoA ⇌ palmitate + CoA + ATP  (intracellular)
   Genes: SUN_0875 or SUN_1131 or SUN_2246 or MetaCyc_GH25_890_MONOMER or MetaCyc_GH25_2281_MONOMER

3. Aldehyde:NAD+ oxidoreductase, EC 1.2.1.3, 1.2.1.5
   H2O + aldehyde + NAD(+) ⇌ 2 H(+) + NADH(2-) + fatty acid anion  (intracellular)
   Genes: MetaCyc_GH25_317_MONOMER

4. (S)-Hydroxydecanoyl-CoA hydro-lyase, EC 4.2.1.17, 4.2.1.74
   H2O + trans-dec-2-enoyl-CoA ⇌ (S)-3-hydroxydecanoyl-CoA  (intracellular)
   Genes: MetaCyc_GH25_572_MONOMER

5. (S)-3-Hydroxybutanoyl-CoA hydro-lyase, EC 4.2.1.-, 4.2.1.116, 4.2.1.17, 4.2.1.55
   H2O + crotonoyl-CoA(4-) ⇌ (S)-3-hydroxybutanoyl-CoA(4-)  (intracellular)
   Genes: MetaCyc_GH25_572_MONOMER